A KEGG organism pathway
Organism: Polaromonas vacuolata (Prokaryotes > Bacteria > Betaproteobacteria > Polaromonas)
The steps and any description are KEGG's general ones. This genome's genes are matched to them by orthology.

Reaction sequence 1 (genes listed for only part of it):
1) Geranylgeranyl diphosphate => Prephytoene diphosphate. 2 Geranylgeranyl diphosphate <=> Diphosphate + Prephytoene diphosphate (R02065, EC 2.5.1.32). Catalysed by 15-cis-phytoene synthase: crtB_1 (HC248_02479), crtB_2 (HC248_03363).
2) Prephytoene diphosphate => 15-cis-Phytoene. Prephytoene diphosphate <=> Diphosphate + 15-cis-Phytoene (R04218, EC 2.5.1.32). Catalysed by 15-cis-phytoene synthase: crtB_1, crtB_2.
3) 15-cis-Phytoene => 15,9'-dicis-Phytofluene. Reaction R09653. No gene is listed for this step.
4) 15,9'-dicis-Phytofluene => 9,15,9'-tricis-zeta-Carotene. Reaction R09654. No gene is listed for this step.
5) 9,15,9'-tricis-zeta-Carotene => 9,9'-dicis-zeta-Carotene. Reaction R09655. No gene is listed for this step.
6) 9,9'-dicis-zeta-Carotene => 7,9,9'-tricis-Neurosporene. Reaction R09656. No gene is listed for this step.
7) 7,9,9'-tricis-Neurosporene => 7,9,7',9'-tetracis-Lycopene. Reaction R09658. No gene is listed for this step.
8) 7,9,7',9'-tetracis-Lycopene => Lycopene. Reaction R07512. No gene is listed for this step.
9) From the product of step 2: 15-cis-Phytoene => all-trans-Phytofluene. 15-cis-Phytoene + Acceptor <=> all-trans-Phytofluene + Reduced acceptor (R09692, EC 1.3.99.28, 1.3.99.29, 1.3.99.31). Catalysed by phytoene desaturase: crtI (HC248_03364).
10) all-trans-Phytofluene => all-trans-zeta-Carotene. all-trans-Phytofluene + Acceptor <=> all-trans-zeta-Carotene + Reduced acceptor (R04787, EC 1.3.99.28, 1.3.99.29, 1.3.99.31). Catalysed by phytoene desaturase: crtI.
11) all-trans-zeta-Carotene => all-trans-Neurosporene. all-trans-zeta-Carotene + Reduced acceptor + Oxygen <=> all-trans-Neurosporene + 2 H2O + Acceptor (R04798, EC 1.3.99.26, 1.3.99.28, 1.3.99.31). Catalysed by phytoene desaturase: crtI.
12) all-trans-Neurosporene => Lycopene. all-trans-Neurosporene + Reduced acceptor + Oxygen <=> Lycopene + Acceptor + 2 H2O (R04800, EC 1.3.99.26, 1.3.99.31). Catalysed by phytoene desaturase: crtI.

Reaction sequence 2 (genes listed for only part of it):
1) Lycopene <=> gamma-Carotene (R05341, EC 5.5.1.19). Catalysed by lycopene beta-cyclase: crtL (HC248_03362).
2) gamma-Carotene <=> beta-Carotene (R03824, EC 5.5.1.19). Catalysed by lycopene beta-cyclase: crtL.
3) beta-Carotene => beta-Cryptoxanthin. Reaction R07558. No gene is listed for this step.
4) beta-Cryptoxanthin => Zeaxanthin. Reaction R07559. No gene is listed for this step.

Further reactions:
delta-Carotene <=> alpha-Carotene (R06962, EC 5.5.1.19). Catalysed by lycopene beta-cyclase: crtL.
Prephytoene diphosphate => 15-cis-Phytoene. Prephytoene diphosphate <=> all-trans-Phytoene + Diphosphate (R07270, EC 2.5.1.32). Catalysed by 15-cis-phytoene synthase: crtB_1, crtB_2.
all-trans-Neurosporene <=> beta-Zeacarotene (R04801, EC 5.5.1.19). Catalysed by lycopene beta-cyclase: crtL.
beta-Zeacarotene <=> 7,8-Dihydro-beta-carotene (R07856, EC 5.5.1.19). Catalysed by lycopene beta-cyclase: crtL.

Name of this pathway: Carotenoid biosynthesis - Polaromonas vacuolata
KEGG pathway pvac00906
Class: Metabolism > Metabolism of terpenoids and polyketides

Modules complete in this genome:
Lycopene biosynthesis, geranylgeranyl-PP => lycopene (M00097)
